Selenocompound metabolism in Lachancea thermotolerans
Subsystem of ecModel (Yeast-Species-GEMs, ec_Lachancea_thermotolerans_GEM), a genome-scale metabolic model of Lachancea thermotolerans. It holds 16 reactions and 12 genes.

- ATP + L-methionine + tRNA(Met) -> AMP + diphosphate + Met-tRNA(Met) in the mitochondrion. methionyl-tRNA synthetase (EC 6.1.1.10), encoded by C5DCF0_LACTC.
- ATP + H+ + sulphate + 0.00018643 prot_C5DCC5 -> 5'-adenylyl sulfate + diphosphate in the cytoplasm. sulfate adenylyltransferase (No1), encoded by C5DCC5_LACTC.
- H+ + NADPH + TRX1 disulphide -> pmet_r_1038 in the cytoplasm. thioredoxin reductase (NADPH) (arm), encoded by (C5DJH9_LACTC and C5DC97_LACTC) or C5DJH9_LACTC.
- pmet_r_1038 + 8.3417e-06 prot_C5DC97 + 8.3417e-06 prot_C5DJH9 -> NADP(+) + TRX1 in the cytoplasm. thioredoxin reductase (NADPH) (No1), encoded by C5DJH9_LACTC and C5DC97_LACTC.
- pmet_r_1038 + 8.3417e-06 prot_C5DJH9 -> NADP(+) + TRX1 in the cytoplasm. thioredoxin reductase (NADPH) (No2), encoded by C5DJH9_LACTC.
- H+ + NADPH + TRX1 disulphide -> pmet_r_1039 in the mitochondrion. thioredoxin reductase (NADPH) (arm), encoded by (C5DC22_LACTC and C5DJH9_LACTC) or (C5DC22_LACTC and C5DIK3_LACTC).
- 8.3417e-06 prot_C5DJH9 [cytoplasm] + pmet_r_1039 [mitochondrion] + 8.3417e-06 prot_C5DC22 [cytoplasm] -> NADP(+) [mitochondrion] + TRX1 [mitochondrion]. thioredoxin reductase (NADPH) (No1), encoded by C5DC22_LACTC and C5DJH9_LACTC.
- 3.0864e-07 prot_C5DIK3 [cytoplasm] + pmet_r_1039 [mitochondrion] + 3.0864e-07 prot_C5DC22 [cytoplasm] -> NADP(+) [mitochondrion] + TRX1 [mitochondrion]. thioredoxin reductase (NADPH) (No2), encoded by C5DC22_LACTC and C5DIK3_LACTC.
- 5-methyltetrahydropteroyltri-L-glutamic acid + L-homocysteine -> L-methionine + tetrahydropteroyltri-L-glutamic acid in the cytoplasm. 5-methyltetrahydropteroyltriglutamate-homocysteine S-methyltransferase (EC 2.1.1.14), encoded by C5DE81_LACTC.
- ATP + L-methionine + tRNA(Met) -> AMP + diphosphate + Met-tRNA(Met) in the cytoplasm. methionyl-tRNA synthetase (EC 6.1.1.10), encoded by C5DD77_LACTC.
- H2O + L-cystathionine -> ammonium + L-homocysteine + pyruvate in the cytoplasm. cystathionine b-lyase (EC 4.4.1.8), encoded by C5DHS0_LACTC.
- 5-methyltetrahydrofolate + L-homocysteine -> H+ + L-methionine + THF in the cytoplasm. methionine synthase (EC 2.1.1.14), encoded by C5DE81_LACTC.
- H2O + L-cystathionine -> 2-oxobutanoate + ammonium + L-cysteine in the cytoplasm. cystathionine g-lyase (EC 4.4.1.1), encoded by C5DG64_LACTC.
- L-cysteine + O-acetyl-L-homoserine -> acetate + H+ + L-cystathionine in the cytoplasm. cystathionine gamma-synthase (EC 2.5.1.48), encoded by C5DFU1_LACTC or C5DLF9_LACTC.
- H+ + L-cystathionine + succinate -> L-cysteine + O-succinyl-L-homoserine in the cytoplasm. O-succinylhomoserine lyase (L-cysteine) (reversible) (EC 4.4.1.1), encoded by C5DFU1_LACTC or C5DLF9_LACTC or C5DG64_LACTC.
- L-cysteine + O-succinyl-L-homoserine -> H+ + L-cystathionine + succinate in the cytoplasm. O-succinylhomoserine lyase (L-cysteine) (EC 4.4.1.1), encoded by C5DFU1_LACTC or C5DLF9_LACTC or C5DG64_LACTC.